# Monobactam biosynthesis - Orbus sturtevantii
KEGG pathway osv00261
Organism: Orbus sturtevantii (Prokaryotes > Bacteria > other Gammaproteobacteria > Orbus)
Genes are placed on KEGG's reference pathway by orthology. The organism may not use every step.
Only part of this genome's gene assignments is listed here.
Class: Metabolism > Biosynthesis of other secondary metabolites

[Reactions]
L-Aspartate => 4-Phospho-L-aspartate. ATP + L-Aspartate <=> ADP + 4-Phospho-L-aspartate (R00480, EC 2.7.2.4). Catalysed by aspartate kinase: lysC (RHO12_12020); bifunctional aspartokinase / homoserine dehydrogenase 1: thrA (RHO12_09865).
Sulfate => Adenylyl sulfate. ATP + Sulfate <=> Diphosphate + Adenylyl sulfate (R00529, EC 2.7.7.4). Catalysed by sulfate adenylyltransferase: sat (RHO12_04395).
Pyruvate + L-Aspartate 4-semialdehyde => (2S,4S)-4-Hydroxy-2,3,4,5-tetrahydrodipicolinate. L-Aspartate 4-semialdehyde + Pyruvate <=> (2S,4S)-4-Hydroxy-2,3,4,5-tetrahydrodipicolinate + H2O (R10147, EC 4.3.3.7). Catalysed by 4-hydroxy-tetrahydrodipicolinate synthase: dapA (RHO12_04075).
(2S,4S)-4-Hydroxy-2,3,4,5-tetrahydrodipicolinate => 2,3,4,5-Tetrahydrodipicolinate. 2,3,4,5-Tetrahydrodipicolinate + NAD+ + H2O <=> (2S,4S)-4-Hydroxy-2,3,4,5-tetrahydrodipicolinate + NADH + H+ (R04198, EC 1.17.1.8). Catalysed by 4-hydroxy-tetrahydrodipicolinate reductase: dapB (RHO12_05875).
(2S,4S)-4-Hydroxy-2,3,4,5-tetrahydrodipicolinate => 2,3,4,5-Tetrahydrodipicolinate. 2,3,4,5-Tetrahydrodipicolinate + NADP+ + H2O <=> (2S,4S)-4-Hydroxy-2,3,4,5-tetrahydrodipicolinate + NADPH + H+ (R04199, EC 1.17.1.8). Catalysed by 4-hydroxy-tetrahydrodipicolinate reductase: dapB.

[Other genes on the map]
asd (RHO12_08385): aspartate-semialdehyde dehydrogenase [K00133; EC 1.2.1.11]
